Organism: Lotus japonicus
Source: MapMan bin assignment (MapMan store resource 543)

ATP-binding component CcmA (2):
lotjagi2g1v0077200_lc, lotjagi4g1v0286000

Integral membrane component CcmB (2):
g9jlu5, lotjagi5g1v0122600

Component CcmC (1):
g9jlv0

MapMan bin: Cellular respiration > oxidative phosphorylation > cytochrome c > CCM cytochrome c maturation system (system I) > CcmABC complex
Identifier: 2.4.4.2.1
Parent bin: Cellular respiration > oxidative phosphorylation > cytochrome c > CCM cytochrome c maturation system (system I)
Child terms with annotated genes: Cellular respiration > oxidative phosphorylation > cytochrome c > CCM cytochrome c maturation system (system I) > CcmABC complex > ATP-binding component CcmA (2); Cellular respiration > oxidative phosphorylation > cytochrome c > CCM cytochrome c maturation system (system I) > CcmABC complex > integral membrane component CcmB (2); Cellular respiration > oxidative phosphorylation > cytochrome c > CCM cytochrome c maturation system (system I) > CcmABC complex > component CcmC (1)
